Glyoxylate and dicarboxylate metabolism - Nocardioides panacis
KEGG pathway nps00630
Organism: Nocardioides panacis (Prokaryotes > Bacteria > Actinomycetota > Nocardioides)
Derived from the reference map by orthology, which does not show that the pathway is active here.
Class: Metabolism > Carbohydrate metabolism

[Glyoxylate cycle (module M00012, partly present)]
1. Acetyl-CoA + Oxaloacetate <=> Citrate. Citrate + CoA <=> Acetyl-CoA + H2O + Oxaloacetate (R00351, EC 2.3.3.1). Catalysed by citrate synthase: KRR39_15605, KRR39_23505.
2. Citrate <=> cis-Aconitate. Citrate <=> cis-Aconitate + H2O (R01325, EC 4.2.1.3). Catalysed by aconitate hydratase A / 2-methylisocitrate dehydratase: KRR39_06935.
3. cis-Aconitate <=> Isocitrate. Isocitrate <=> cis-Aconitate + H2O (R01900, EC 4.2.1.3). Catalysed by aconitate hydratase A / 2-methylisocitrate dehydratase: KRR39_06935.
4. Isocitrate => Glyoxylate. Reaction R00479. No gene is listed for this step.
5. Acetyl-CoA + Glyoxylate <=> (S)-Malate. (S)-Malate + CoA <=> Acetyl-CoA + H2O + Glyoxylate (R00472, EC 2.3.3.9). Catalysed by malate synthase: KRR39_16615.
6. (S)-Malate <=> Oxaloacetate. (S)-Malate + NAD+ <=> Oxaloacetate + NADH + H+ (R00342, EC 1.1.1.37). Catalysed by malate dehydrogenase: KRR39_15115.

[Propanoyl-CoA metabolism, propanoyl-CoA => succinyl-CoA (module M00741, partly present)]
1. Propanoyl-CoA => (S)-Methylmalonyl-CoA. ATP + Propanoyl-CoA + HCO3- <=> ADP + Orthophosphate + (S)-Methylmalonyl-CoA (R01859, EC 6.4.1.3). Catalysed by acetyl-CoA/propionyl-CoA/long-chain acyl-CoA carboxylase, biotin carboxylase, biotin carboxyl carrier protein: KRR39_14820, KRR39_19650; acetyl-CoA/propionyl-CoA carboxylase carboxyl transferase subunit: KRR39_12715; propionyl-CoA/long-chain acyl-CoA carboxylase carboxyl transferase subunit: KRR39_14750.
2. (S)-Methylmalonyl-CoA => (R)-Methylmalonyl-CoA. (R)-Methylmalonyl-CoA <=> (S)-Methylmalonyl-CoA (R02765, EC 5.1.99.1). Catalysed by methylmalonyl-CoA/ethylmalonyl-CoA epimerase: mce (KRR39_03730).
3. (R)-Methylmalonyl-CoA <=> Succinyl-CoA (R00833, EC 5.4.99.2). Catalysed by methylmalonyl-CoA mutase, N-terminal domain: KRR39_15015.

[Further reactions]
* Acetyl-CoA => Acetoacetyl-CoA. 2 Acetyl-CoA <=> CoA + Acetoacetyl-CoA (R00238, EC 2.3.1.9). Catalysed by acetyl-CoA C-acetyltransferase: KRR39_07075, KRR39_13675, KRR39_20985.
* (2S)-Ethylmalonyl-CoA <=> (2R)-Ethylmalonyl-CoA (R09979, EC 5.1.99.1). Catalysed by methylmalonyl-CoA/ethylmalonyl-CoA epimerase: mce.
* (2R)-Ethylmalonyl-CoA <=> (2S)-Methylsuccinyl-CoA (R09292, EC 5.4.99.63). Catalysed by ethylmalonyl-CoA mutase: KRR39_03630.
* Glycolate + Oxygen <=> Glyoxylate + Hydrogen peroxide (R00475, EC 1.1.3.15). Catalysed by glycolate dehydrogenase FAD-linked subunit: KRR39_14690, KRR39_16605; glycolate dehydrogenase FAD-binding subunit: KRR39_16600; glycolate dehydrogenase iron-sulfur subunit: glcF (KRR39_16595).
* Hydrogen peroxide => Oxygen. 2 Hydrogen peroxide <=> Oxygen + 2 H2O (R00009, EC 1.11.1.6). Catalysed by catalase: KRR39_07735.
* Glyoxylate + L-Glutamate => 2-Oxoglutarate + Glycine. Glycine + 2-Oxoglutarate <=> Glyoxylate + L-Glutamate (R00372, EC 2.6.1.-). Catalysed by 2-aminoadipate transaminase: KRR39_20130.
* Glyoxylate => Glycine. L-Alanine + Glyoxylate <=> Pyruvate + Glycine (R00369, EC 2.6.1.-). Catalysed by 2-aminoadipate transaminase: KRR39_20130.
* Glycine => L-Serine. 5,10-Methylenetetrahydrofolate + Glycine + H2O <=> Tetrahydrofolate + L-Serine (R00945, EC 2.1.2.1). Catalysed by glycine hydroxymethyltransferase: KRR39_06105.
* Glycine => Ammonia. Glycine + Tetrahydrofolate + NAD+ <=> 5,10-Methylenetetrahydrofolate + Ammonia + CO2 + NADH + H+ (R01221, EC 1.4.1.27). Catalysed by dihydrolipoyl dehydrogenase: lpdA (KRR39_06080); glycine cleavage system T protein (aminomethyltransferase): gcvT (KRR39_12405); glycine cleavage system H protein: gcvH (KRR39_08945).
* Formate <=> CO2. Formate + NAD+ <=> H+ + CO2 + NADH (R00519, EC 1.17.1.9). Catalysed by formate dehydrogenase major subunit: fdhF (KRR39_09885); formate dehydrogenase iron-sulfur subunit: KRR39_09880; formate dehydrogenase subunit delta: KRR39_09890; formate dehydrogenase subunit gamma: KRR39_09875.
* 2-Oxoglutarate + Glyoxylate => 2-Hydroxy-3-oxoadipate. 2-Hydroxy-3-oxoadipate + CO2 <=> 2-Oxoglutarate + Glyoxylate (R00474, EC 2.2.1.5). Catalysed by multifunctional 2-oxoglutarate metabolism enzyme: KRR39_03480.
* Glycolate => Glyoxylate. Glycolate + Acceptor <=> Glyoxylate + Reduced acceptor (R00476, EC 1.1.99.14). Catalysed by glycolate dehydrogenase FAD-linked subunit: KRR39_14690, KRR39_16605; glycolate dehydrogenase FAD-binding subunit: KRR39_16600; glycolate dehydrogenase iron-sulfur subunit: glcF.
* L-Glutamate => L-Glutamine. ATP + L-Glutamate + Ammonia <=> ADP + Orthophosphate + L-Glutamine (R00253, EC 6.3.1.2). Catalysed by glutamine synthetase: KRR39_02165, glnA (KRR39_12495), KRR39_12575, KRR39_21375.
* Hydroxypyruvate <=> 2-Hydroxy-3-oxopropanoate (R01394, EC 5.3.1.22). Catalysed by hydroxypyruvate isomerase: KRR39_17970.
* D-Glycerate <=> 2-Hydroxy-3-oxopropanoate. D-Glycerate + NAD+ <=> 2-Hydroxy-3-oxopropanoate + NADH + H+ (R01745, EC 1.1.1.60). Catalysed by 2-hydroxy-3-oxopropionate reductase: KRR39_10655.
* D-Glycerate <=> 2-Hydroxy-3-oxopropanoate. D-Glycerate + NADP+ <=> 2-Hydroxy-3-oxopropanoate + NADPH + H+ (R01747, EC 1.1.1.60). Catalysed by 2-hydroxy-3-oxopropionate reductase: KRR39_10655.
* D-Glycerate => 2-Phospho-D-glycerate. D-Glycerate + ATP <=> 2-Phospho-D-glycerate + ADP (R08572, EC 2.7.1.165). Catalysed by glycerate 2-kinase: KRR39_12315.
* Acetate => Acetyl-CoA. ATP + Acetate + CoA <=> AMP + Diphosphate + Acetyl-CoA (R00235, EC 6.2.1.1). Catalysed by acetyl-CoA synthetase: acs (KRR39_18695).
* 4-Hydroxy-2-oxoglutarate <=> Pyruvate + Glyoxylate (R00470, EC 4.1.3.42). Catalysed by 2-dehydro-3-deoxyphosphogluconate aldolase / (4S)-4-hydroxy-2-oxoglutarate aldolase: eda (KRR39_16315).
* N-Formylderivatives => Formate. Formamide + H2O <=> Formate + Ammonia (R00524, EC 3.5.1.49). Catalysed by formamidase: KRR39_23270.
* N-Formylderivatives => Formate. 10-Formyltetrahydrofolate + H2O <=> Formate + Tetrahydrofolate (R00944, EC 3.5.1.10). Catalysed by formyltetrahydrofolate deformylase: purU (KRR39_11645).
